Fatty acid degradation - Pyrococcus yayanosii
KEGG pathway pya00071
Organism: Pyrococcus yayanosii (Prokaryotes > Archaea > Methanobacteriota > Pyrococcus)
Projected from a reference pathway through KEGG orthologs, so not all of it need apply to this organism.
Class: Metabolism > Lipid metabolism

## Reactions
- 3-Oxohexanoyl-CoA <=> Butanoyl-CoA + Acetyl-CoA. Acetyl-CoA + Butanoyl-CoA <=> CoA + 3-Oxohexanoyl-CoA (R01177, EC 2.3.1.9). Catalysed by acetyl-CoA C-acetyltransferase: PYCH_00420.
- Acetoacetyl-CoA <=> Acetyl-CoA. 2 Acetyl-CoA <=> CoA + Acetoacetyl-CoA (R00238, EC 2.3.1.9). Catalysed by acetyl-CoA C-acetyltransferase: PYCH_00420.
